Pathway: Penicillin and cephalosporin biosynthesis - Bradyrhizobium oligotrophicum
KEGG pathway aol00311
Organism: Bradyrhizobium oligotrophicum (Prokaryotes > Bacteria > Alphaproteobacteria > Bradyrhizobium)
Projected from a reference pathway through KEGG orthologs, so not all of it need apply to this organism.
Class: Metabolism > Biosynthesis of other secondary metabolites

Penicillins (Penams) and cephalosporins (cephems) are beta-lactam antibiotics containing 6-aminopenicillanate (6-APA) and 7-aminocephalosporanate (7-ACA) nuclei, respectively. 6-APA and 7-ACA are key intermediates for a variety of semisynthetic penicillin and cephalosporin derivatives. Penicillins are produced only by fungi, while cephalosporins (including cephamycins) are produced by fungi and bacteria. Both antibiotics are synthesized from L-2-aminoadipate, L-cysteine and L-valine through a common pathway. It starts with the condensation of these three amino acids by the non-ribosomal peptide synthetase to form the tripeptide delta-(L-2-aminoadipyl)-L-cysteinyl-D-valine (ACV). The linear ACV tripeptide is then converted to bicyclic isopenicillin N by isopenicillin N synthase, in which the beta-lactam ring is formed. Isopenicillin N is the branch point of penicillin and cephalosporin pathways.

## Reactions
Penicillin => 6-Aminopenicillanate. Penicillin + H2O <=> Carboxylate + 6-Aminopenicillanate (R02170, EC 3.5.1.11). Catalysed by penicillin G amidase: S58_60350.
Penicillin => Penicilloic acid. Penicillin + H2O <=> Penicilloic acid (R06363, EC 3.5.2.6). Catalysed by beta-lactamase class A: S58_35750.
